One subsystem of KBase model GCF_000192845.1, a genome-scale metabolic model of Sphingobacterium sp. 21: 21 reactions and 28 genes.
The model file names no subsystems; reactions are grouped by the subsystem or pathway that their identifiers have in BiGG, VMH, KEGG or MetaCyc, so a group may be only a fragment of its pathway.

1. ATP:L-aspartate 4-phosphotransferase, EC 2.7.2.4
   ATP + L-Aspartate <-> ADP + 4-Phospho-L-aspartate  (cytosol)
   Genes: SPH21_RS07040 and SPH21_RS15790 and SPH21_RS23050

2. L-Aspartate-4-semialdehyde:NADP+ oxidoreductase (phosphorylating), EC 1.2.1.11
   NADPH + H+ + 4-Phospho-L-aspartate -> NADP + Phosphate + L-Aspartate4-semialdehyde  (cytosol)
   Genes: SPH21_RS05280

3. L-Homoserine:NAD+ oxidoreductase, EC 1.1.1.3
   NAD + L-Homoserine <-> NADH + H+ + L-Aspartate4-semialdehyde  (cytosol)
   Genes: SPH21_RS07040 and SPH21_RS16850

4. L-Homoserine:NADP+ oxidoreductase, EC 1.1.1.3
   NADP + L-Homoserine <-> NADPH + H+ + L-Aspartate4-semialdehyde  (cytosol)
   Genes: SPH21_RS07040 and SPH21_RS16850

5. ATP:(R)-glycerate 3-phosphotransferase, EC 2.7.1.31
   ATP + Glycerate <-> ADP + H+ + 3-Phosphoglycerate  (cytosol)
   Genes: SPH21_RS22840

6. 3-Phospho-D-glycerate:NAD+ 2-oxidoreductase, EC 1.1.1.95
   NAD + 3-Phosphoglycerate <-> NADH + H+ + 3-Phosphonooxypyruvate  (cytosol)
   Genes: SPH21_RS02135 and SPH21_RS03660 and SPH21_RS15380 and SPH21_RS00030

7. 3-Phosphoserine:2-oxoglutarate aminotransferase, EC 2.6.1.52
   2-Oxoglutarate + phosphoserine <-> L-Glutamate + 3-Phosphonooxypyruvate  (cytosol)
   Genes: SPH21_RS15375

8. D-Glycerate:NADP+ 2-oxidoreductase, EC 1.1.1.79, 1.1.1.81
   NADP + Glycerate <-> NADPH + H+ + Hydroxypyruvate  (cytosol)
   Genes: SPH21_RS19210

9. D-Glycerate:NAD+ 2-oxidoreductase, EC 1.1.1.26, 1.1.1.29, 1.1.1.81
   NAD + Glycerate <-> NADH + H+ + Hydroxypyruvate  (cytosol)
   Genes: SPH21_RS19210

10. ATP:L-homoserine O-phosphotransferase, EC 2.7.1.39
   ATP + L-Homoserine <-> ADP + H+ + O-Phospho-L-homoserine  (cytosol)
   Genes: SPH21_RS07035

11. O-phospho-L-homoserine phosphate-lyase (adding water;L-threonine-forming), EC 4.2.3.1, 4.2.99.2
   H2O + O-Phospho-L-homoserine -> Phosphate + L-Threonine  (cytosol)
   Genes: SPH21_RS07030

12. L-threonine ammonia-lyase (2-oxobutanoate-forming), EC 4.3.1.19
   L-Threonine -> NH3 + 2-Oxobutyrate  (cytosol)
   Genes: SPH21_RS11220

13. L-threonine acetaldehyde-lyase (glycine-forming), EC 4.1.2.5
   L-Threonine <-> Glycine + Acetaldehyde  (cytosol)
   Genes: SPH21_RS07285

14. 5,10-Methylenetetrahydrofolate:glycine hydroxymethyltransferase, EC 2.1.2.1
   H2O + Glycine + 5-10-Methylenetetrahydrofolate <-> L-Serine + Tetrahydrofolate  (cytosol)
   Genes: SPH21_RS05580

15. L-serine ammonia-lyase, EC 4.2.1.13, 4.3.1.17, 4.3.1.19
   L-Serine -> NH3 + Pyruvate  (cytosol)
   Genes: SPH21_RS03475

16. L-serine hydro-lyase [adding 1-C-(indol-3-yl)glycerol 3-phosphate; L-tryptophan and glyceraldehyde-3-phosphate-forming], EC 4.2.1.20
   L-Serine + Indoleglycerol phosphate -> H2O + L-Tryptophan + Glyceraldehyde3-phosphate  (cytosol)
   Genes: SPH21_RS15440 and SPH21_RS15435

17. S-aminomethyldihydrolipoylprotein:(6S)-tetrahydrofolate aminomethyltransferase (ammonia-forming), EC 2.1.2.10
   Tetrahydrofolate + S-Aminomethyldihydrolipoylprotein -> NH3 + 5-10-Methylenetetrahydrofolate + Dihydrolipolprotein  (cytosol)
   Genes: SPH21_RS05740 and SPH21_RS10810

18. dihydrolipoylprotein:NAD+ oxidoreductase, EC 1.8.1.4
   NAD + Dihydrolipolprotein <-> NADH + H+ + Lipoylprotein  (cytosol)
   Genes: SPH21_RS17125 or (SPH21_RS10280 and SPH21_RS10810) or SPH21_RS10810

19. glycine:lipoylprotein oxidoreductase (decarboxylating and acceptor-aminomethylating), EC 1.4.4.2
   Glycine + H+ + Lipoylprotein -> CO2 + S-Aminomethyldihydrolipoylprotein  (cytosol)
   Genes: SPH21_RS10280

20. Acetyl-CoA:glycine C-acetyltransferase, EC 2.3.1.29
   Acetyl-CoA + Glycine <-> CoA + L-2-Amino-acetoacetate  (cytosol)
   Genes: SPH21_RS15060 and SPH21_RS00250 and SPH21_RS07195

21. L-cystathionine cysteine-lyase (deaminating; 2-oxobutanoate-forming), EC 4.4.1.1
   H2O + Cystathionine -> NH3 + L-Cysteine + 2-Oxobutyrate  (cytosol)
   Genes: SPH21_RS22930

Subsystem: Glycine, serine and threonine metabolism